Ligand: CADM2
Organism: Canis lupus familiaris

Receptors in cell-cell communication lists:
1. CADM1: listed by ConnectomeDB2025; inferred from the human pair; PMID 30131958
2. CADM2: listed by ConnectomeDB2025; inferred from the human pair; PMID 30131958
3. CADM3: listed by ConnectomeDB2025; inferred from the human pair; PMID 30131958
4. CADM4: listed by ConnectomeDB2025; inferred from the human pair; PMID 30131958